L-methionine biosynthesis via de novo pathway in Yoonia sediminilitoris

Class: Amino-acid biosynthesis. Proteins placed by automatic annotation (unreviewed entries).

Sub-pathway: L-homocysteine from O-succinyl-L-homoserine
Step 1 of 1. Genes: metZ (C8N45_10733, A0A2T6KEL5)
  O-succinyl-L-homoserine + hydrogen sulfide = L-homocysteine + succinate [RHEA:27826]

Sub-pathway: L-homoserine from L-aspartate
Step 1 of 3: aspartate kinase (EC 2.7.2.4). Genes: C8N45_103141 (A0A2T6KJZ4)
  L-aspartate + ATP = 4-phospho-L-aspartate + ADP [RHEA:23776]
Step 2 of 3: aspartate-semialdehyde dehydrogenase (EC 1.2.1.11). Genes: asd (C8N45_10498, A0A2T6KIE4)
  L-aspartate 4-semialdehyde + phosphate + NADP(+) = 4-phospho-L-aspartate + NADPH + H(+) [RHEA:24284]

Sub-pathway: O-acetyl-L-homoserine from L-homoserine
Step 1 of 1: homoserine O-acetyltransferase (EC 2.3.1.31). Genes: metAA (C8N45_10949, A0A2T6KCQ2)
  L-homoserine + acetyl-CoA = O-acetyl-L-homoserine + CoA [RHEA:13701]

Not placed at a step:
Other members. Genes: C8N45_101361 (A0A2T6KQD9)
